Organism: Planctomyces bekefii. Proteins placed by automatic annotation (unreviewed entries).

Sub-pathway: CoA from (R)-pantothenate
Step 4 of 5: pantetheine-phosphate adenylyltransferase (EC 2.7.7.3). Genes: coaD (E3A20_14690, A0A5C6M8P2)
  (R)-4'-phosphopantetheine + ATP + H(+) = 3'-dephospho-CoA + diphosphate [RHEA:19801]
Step 5 of 5: dephospho-CoA kinase (EC 2.7.1.24). Genes: coaE (E3A20_20910, A0A5C6M3C8), coaE (E3A20_27360, A0A5C6M4L3)
  3'-dephospho-CoA + ATP = ADP + CoA + H(+) [RHEA:18245]

Pathway: coenzyme A biosynthesis (cofactor biosynthesis) in Planctomyces bekefii.
